Chlorocyclohexane and chlorobenzene degradation - Aquihabitans sp. G128
KEGG pathway aqz00361
Organism: Aquihabitans sp. G128 (Prokaryotes > Bacteria > Actinomycetota > Aquihabitans)
Derived from the reference map by orthology, which does not show that the pathway is active here.
Class: Metabolism > Xenobiotics biodegradation and metabolism

[Reactions]
* 1,3,4,6-Tetrachloro-1,4-cyclohexadiene => 2,4,5-Trichloro-2,5-cyclohexadiene-1-ol. 1,3,4,6-Tetrachloro-1,4-cyclohexadiene + H2O <=> 2,4,5-Trichloro-2,5-cyclohexadiene-1-ol + Hydrochloric acid (R05369, EC 3.8.1.5). Catalysed by haloalkane dehalogenase: KSP35_16000.
* 2,4,5-Trichloro-2,5-cyclohexadiene-1-ol => 2,5-Dichloro-2,5-cyclohexadiene-1,4-diol. 2,4,5-Trichloro-2,5-cyclohexadiene-1-ol + H2O <=> 2,5-Dichloro-2,5-cyclohexadiene-1,4-diol + Hydrochloric acid (R05370, EC 3.8.1.5). Catalysed by haloalkane dehalogenase: KSP35_16000.
* beta-1,2,3,4,5,6-Hexachlorocyclohexane => beta-2,3,4,5,6-Pentachlorocyclohexanol. beta-1,2,3,4,5,6-Hexachlorocyclohexane + H2O <=> beta-2,3,4,5,6-Pentachlorocyclohexanol + Hydrochloric acid (R07669, EC 3.8.1.5). Catalysed by haloalkane dehalogenase: KSP35_16000.
* beta-2,3,4,5,6-Pentachlorocyclohexanol => beta-2,3,5,6-Tetrachloro-1,4-cyclohexanediol. beta-2,3,4,5,6-Pentachlorocyclohexanol + H2O <=> beta-2,3,5,6-Tetrachloro-1,4-cyclohexanediol + Hydrochloric acid (R07670, EC 3.8.1.5). Catalysed by haloalkane dehalogenase: KSP35_16000.
